Organism: Luteibacter rhizovicinus DSM 16549. Proteins placed by automatic annotation (unreviewed entries).

Sub-pathway: S-adenosylmethioninamine from S-adenosyl-L-methionine
Step 1 of 1: adenosylmethionine decarboxylase (EC 4.1.1.50). Genes: speD (BJI69_04845, A0A0G9HDB4)
  S-adenosyl-L-methionine + H(+) = S-adenosyl 3-(methylsulfanyl)propylamine + CO2 [RHEA:15981]

Pathway: S-adenosylmethioninamine biosynthesis (amine and polyamine biosynthesis) in Luteibacter rhizovicinus DSM 16549.
